Cytoskeleton organisation > microtubular network > microtubule Tubulin heterodimer formation > Augmin gamma-Tubulin Ring Complex recruiting complex > accessory component EDE1
Trochodendron aralioides, MapMan bin assignment (PLAZA 5.0)

Identifier: 20.1.2.2.9
Parent bin: Cytoskeleton organisation > microtubular network > microtubule Tubulin heterodimer formation > Augmin gamma-Tubulin Ring Complex recruiting complex

Genes assigned to this bin (2):
- TAR625G0781
- TAR623G1040
